Organism: Zea mays P39
Source: MaizeGDB_E2P2_P39 E2P2 pathway table (computationally predicted pathway/genome database)

Steps:
1. prenyl diphosphate <=> 3-methylbut-3-en-1-yl diphosphate (EC 5.3.3.2)
   enzyme: isopentenyl-diphosphate Delta-isomerase, encoded by Zm00040ab205470, Zm00040ab306910, Zm00040ab344560, Zm00040ab372060
2. prenyl diphosphate + 3-methylbut-3-en-1-yl diphosphate => geranyl diphosphate + diphosphate (EC 2.5.1.1)
   enzyme: dimethylallyltranstransferase, encoded by Zm00040ab114870, Zm00040ab346620
3. geranyl diphosphate + 3-methylbut-3-en-1-yl diphosphate => (2E,6E)-farnesyl diphosphate + diphosphate (EC 2.5.1.10)
   enzyme: (2E,6E)-farnesyl diphosphate synthase, encoded by Zm00040ab114870, Zm00040ab165980, Zm00040ab346620, Zm00040ab364610, Zm00040ab384790
   follows step 1

Genes (9): Zm00040ab205470, Zm00040ab306910, Zm00040ab344560, Zm00040ab372060, Zm00040ab114870, Zm00040ab346620, Zm00040ab165980, Zm00040ab364610, Zm00040ab384790

Pathway name: trans, trans-farnesyl diphosphate biosynthesis

Identifier: PWY-5123
Synonyms: FPP biosynthesis
Pathway class: All-Trans-Farnesyl-PP-Biosynthesis
Linked pathways: prenyl diphosphate -> methylerythritol phosphate pathway I
Evidence in the reference record: experimental

Summary (from the reference record of this pathway):
General Information: Farnesyl pyrophosphate (FPP) is a crucial compound involved in the biosynthesis of a variety of terpenoids including sesquiterpenoids and sterols. Moreover, FPP is also used in posttranslational modifications of proteins (farnesylation) which is believed to act as a membrane attachment device. The biosynthesis of FPP is largely thought to occur in the cytosol where sesquiterpenoids and sterols are produced. This cytosolic FPP is synthesized from the condensation of DMAPP (dimethylallyl pyrophosphate) and two molecules of IPP (isopentenyl pyrophosphate) originating from the mevalonate pathway I [PMID 16179482, 11289612]. However, FPP is also found in other plant organelles (plastids and mitochondria [PMID 14630967, 16179482]) where IPP and DMAPP may also originate from the methylerythritol phosphate pathway I instead of the mevalonate pathway. The synthesis of FPP is the result of two head-to-tail condensation reactions: first GPP (geranyl pyrophosphate) is formed from the condensation of DMAPP and IPP; another IPP molecule is then added to form FPP.
